# Cell cycle organisation > cytokinesis > phragmoplast disassembly > Katanin ATP-dependent microtubule severing complex > catalytic component

Organism: Coffea canephora
Source: MapMan bin assignment (PLAZA 5.0)

Genes assigned to this bin (1):
- Cc04_g03670

Identifier: 13.4.4.2.1
Parent bin: Cell cycle organisation > cytokinesis > phragmoplast disassembly > Katanin ATP-dependent microtubule severing complex
